CCRL2
Organism: Macaca mulatta
Protein name: C-C chemokine receptor-like 2

Ligands in cell-cell communication lists:
- CCL19: listed by ConnectomeDB2025; inferred from the human pair; PMID 20002784
- CCL5 (C-C motif chemokine 5): listed by ConnectomeDB2025; inferred from the human pair; PMID 18397265
- RARRES2: listed by ConnectomeDB2025; inferred from the human pair; PMID 18794339, 27716822